# RNA processing > RNA modification > tRNA maturation > tRNA methylation > TRM7-TRM732/TRM734 tRNA cytidine/guanine-methyltransferase complex > component TRM732

Organism: Glycine max
Source: MapMan bin assignment (MapMan store resource 533)

Genes assigned to this bin (1):
- LOC100776536 (thyroid adenoma-associated protein homolog)

Identifier: 16.2.4.12.2.2
Parent bin: RNA processing > RNA modification > tRNA maturation > tRNA methylation > TRM7-TRM732/TRM734 tRNA cytidine/guanine-methyltransferase complex
